Aminoacyl-tRNA synthetases in Lawsonibacter asaccharolyticus OA10

Genome GCF_022453915.1 (Clostridia); 21 of 26 orthologous groups present.

- AlaS, Alanyl-tRNA synthetase (COG0013; EC 6.1.1.7): L9O85_RS03665 (WP_050625275.1, 384 aa), L9O85_RS05560 (WP_050624524.1, 889 aa)
  tRNA(Ala) + L-alanine + ATP = L-alanyl-tRNA(Ala) + AMP + diphosphate
- AsnS, Aspartyl/asparaginyl-tRNA synthetase (COG0017; EC 6.1.1.22): L9O85_RS03440 (WP_301579616.1, 439 aa), L9O85_RS14750 (WP_256183270.1, 464 aa)
  tRNA(Asn) + L-asparagine + ATP = L-asparaginyl-tRNA(Asn) + AMP + diphosphate + H(+)
- ArgS, Arginyl-tRNA synthetase (COG0018; EC 6.1.1.19): L9O85_RS11165 (WP_050623706.1, 582 aa)
  tRNA(Arg) + L-arginine + ATP = L-arginyl-tRNA(Arg) + AMP + diphosphate
- AspS, Aspartyl-tRNA synthetase (COG0173; EC 6.1.1.12): L9O85_RS14960 (WP_276757501.1, 599 aa)
  tRNA(Asp) + L-aspartate + ATP = L-aspartyl-tRNA(Asp) + AMP + diphosphate
- CysS, Cysteinyl-tRNA synthetase (COG0215; EC 6.1.1.16): L9O85_RS10345 (WP_301578566.1, 482 aa)
  tRNA(Cys) + L-cysteine + ATP = L-cysteinyl-tRNA(Cys) + AMP + diphosphate
- GatA, Asp-tRNAAsn/Glu-tRNAGln amidotransferase A subunit or related amidase (COG0154; EC 6.3.5.7): L9O85_RS03450 (WP_276757706.1, 490 aa)
  L-glutamyl-tRNA(Gln) + L-glutamine + ATP + H2O = L-glutaminyl-tRNA(Gln) + L-glutamate + ADP + phosphate + H(+)
- GatB, Asp-tRNAAsn/Glu-tRNAGln amidotransferase B subunit (COG0064): L9O85_RS03455 (WP_276853647.1, 482 aa)
- GatC, Asp-tRNAAsn/Glu-tRNAGln amidotransferase C subunit (COG0721): L9O85_RS03445 (WP_050625313.1, 95 aa)
- GRS1, Glycyl-tRNA synthetase (COG0423; EC 6.1.1.14): L9O85_RS14105 (WP_050623226.1, 473 aa)
  tRNA(Gly) + glycine + ATP = glycyl-tRNA(Gly) + AMP + diphosphate
- HisS, Histidyl-tRNA synthetase (COG0124; EC 6.1.1.21): L9O85_RS14940 (WP_256183057.1, 452 aa)
  tRNA(His) + L-histidine + ATP = L-histidyl-tRNA(His) + AMP + diphosphate + H(+)
- IleS, Isoleucyl-tRNA synthetase (COG0060; EC 6.1.1.5): L9O85_RS00595 (WP_301579176.1, 935 aa)
  tRNA(Ile) + L-isoleucine + ATP = L-isoleucyl-tRNA(Ile) + AMP + diphosphate
- LysU, Lysyl-tRNA synthetase (class II) (COG1190; EC 6.1.1.6): L9O85_RS05140 (WP_276757102.1, 648 aa)
  tRNA(Lys) + L-lysine + ATP = L-lysyl-tRNA(Lys) + AMP + diphosphate
- MetG, Methionyl-tRNA synthetase (COG0143; EC 6.1.1.10): L9O85_RS01305 (WP_050622910.1, 656 aa)
  tRNA(Met) + L-methionine + ATP = L-methionyl-tRNA(Met) + AMP + diphosphate
- PheS, Phenylalanyl-tRNA synthetase alpha subunit (COG0016; EC 6.1.1.20): L9O85_RS04545 (WP_108979455.1, 341 aa)
  tRNA(Phe) + L-phenylalanine + ATP = L-phenylalanyl-tRNA(Phe) + AMP + diphosphate + H(+)
- PheT, Phenylalanyl-tRNA synthetase beta subunit (COG0072; EC 6.1.1.20): L9O85_RS04550 (WP_301579716.1, 899 aa)
  tRNA(Phe) + L-phenylalanine + ATP = L-phenylalanyl-tRNA(Phe) + AMP + diphosphate + H(+)
- ProS, Prolyl-tRNA synthetase (COG0442; EC 6.1.1.15): L9O85_RS00795 (WP_050622482.1, 480 aa)
  tRNA(Pro) + L-proline + ATP = L-prolyl-tRNA(Pro) + AMP + diphosphate
- SerS, Seryl-tRNA synthetase (COG0172; EC 6.1.1.11): L9O85_RS14900 (WP_108980252.1, 433 aa)
  (1) tRNA(Ser) + L-serine + ATP = L-seryl-tRNA(Ser) + AMP + diphosphate + H(+). (2) tRNA(Sec) + L-serine + ATP = L-seryl-tRNA(Sec) + AMP + diphosphate + H(+)
- TrpS, Tryptophanyl-tRNA synthetase (COG0180; EC 6.1.1.2): L9O85_RS06455 (WP_301579956.1, 335 aa)
  tRNA(Trp) + L-tryptophan + ATP = L-tryptophyl-tRNA(Trp) + AMP + diphosphate + H(+)
- TyrS, Tyrosyl-tRNA synthetase (COG0162; EC 6.1.1.1): L9O85_RS07145 (WP_050624769.1, 407 aa)
  tRNA(Tyr) + L-tyrosine + ATP = L-tyrosyl-tRNA(Tyr) + AMP + diphosphate + H(+)
- ThrS, Threonyl-tRNA synthetase (COG0441; EC 6.1.1.3): L9O85_RS01145 (WP_050622944.1, 587 aa)
  tRNA(Thr) + L-threonine + ATP = L-threonyl-tRNA(Thr) + AMP + diphosphate + H(+)
- ValS, Valyl-tRNA synthetase (COG0525; EC 6.1.1.9): L9O85_RS05070 (WP_050624114.1, 874 aa)
  tRNA(Val) + L-valine + ATP = L-valyl-tRNA(Val) + AMP + diphosphate
Not found in this genome: GlyS (COG0751), GlyQ (COG0752), LeuS (COG0495), LysS (COG1384), SepRS (COG2024)
